Tartrate degradation in Methylobacterium soli

Class: Carbohydrate acid metabolism. Proteins placed by automatic annotation (unreviewed entries).

Sub-pathway: 2-hydroxy-3-oxosuccinate from L-tartrate
Step 1 of 1: tartrate dehydrogenase (EC 1.1.1.93); D-malate dehydrogenase (decarboxylating) (EC 1.1.1.83); tartrate decarboxylase (EC 4.1.1.73). Genes: F6X53_06145 (A0A6L3T130)
  (2R,3R)-tartrate + NAD(+) = 2-hydroxy-3-oxosuccinate + NADH + H(+) [RHEA:15209]
  (R)-malate + NAD(+) = pyruvate + CO2 + NADH [RHEA:18365]
  tartrate + NAD(+) = 2-hydroxy-3-oxosuccinate + NADH + H(+) [RHEA:18853]
  (2R,3R)-tartrate + H(+) = (R)-glycerate + CO2 [RHEA:13317]
  (2R,3S)-tartrate + NAD(+) = 2-hydroxy-3-oxosuccinate + NADH + H(+) [RHEA:16457]
